Alanine, aspartate and glutamate metabolism - Candidatus Planktophila limnetica
KEGG pathway plim00250
Organism: Candidatus Planktophila limnetica (Prokaryotes > Bacteria > Actinomycetota > Planktophila)
Derived from the reference map by orthology, which does not show that the pathway is active here.
Class: Metabolism > Amino acid metabolism

GABA (gamma-Aminobutyrate) shunt (module M00027, partly present):
Step 1: L-Glutamate => 4-Aminobutanoate. Reaction R00261. No gene is listed for this step.
Step 2: 4-Aminobutanoate <=> Succinate semialdehyde. 4-Aminobutanoate + 2-Oxoglutarate <=> Succinate semialdehyde + L-Glutamate (R01648, EC 2.6.1.19). Catalysed by 4-aminobutyrate aminotransferase / (S)-3-amino-2-methylpropionate transaminase / 5-aminovalerate transaminase: PHILAsVB114_02385.
Step 3: Succinate semialdehyde => Succinate. Succinate semialdehyde + NAD+ + H2O <=> Succinate + NADH + H+ (R00713, EC 1.2.1.16). Catalysed by succinate-semialdehyde dehydrogenase / glutarate-semialdehyde dehydrogenase: PHILAsVB114_00325. Alternatively: Succinate semialdehyde + NADP+ + H2O <=> Succinate + NADPH + H+ (R00714, EC 1.2.1.16, 1.2.1.79). Catalysed by succinate-semialdehyde dehydrogenase / glutarate-semialdehyde dehydrogenase: PHILAsVB114_00325.

Further reactions:
  L-Glutamate <=> Ammonia + 2-Oxoglutarate. L-Glutamate + NAD+ + H2O <=> 2-Oxoglutarate + Ammonia + NADH + H+ (R00243, EC 1.4.1.3). Catalysed by glutamate dehydrogenase (NAD(P)+): PHILAsVB114_00240.
  L-Glutamate <=> Ammonia + 2-Oxoglutarate. L-Glutamate + NADP+ + H2O <=> 2-Oxoglutarate + Ammonia + NADPH + H+ (R00248, EC 1.4.1.13, 1.4.1.3). Catalysed by glutamate dehydrogenase (NAD(P)+): PHILAsVB114_00240; glutamate synthase (NADPH) large chain: PHILAsVB114_03960; glutamate synthase (NADPH) small chain: gltD (PHILAsVB114_03955).
  L-Glutamine + 2-Oxoglutarate => L-Glutamate. 2 L-Glutamate + NADP+ <=> L-Glutamine + 2-Oxoglutarate + NADPH + H+ (R00114, EC 1.4.1.13). Catalysed by glutamate synthase (NADPH) large chain: PHILAsVB114_03960; glutamate synthase (NADPH) small chain: gltD.
  L-Glutamate => L-Glutamine. ATP + L-Glutamate + Ammonia <=> ADP + Orthophosphate + L-Glutamine (R00253, EC 6.3.1.2). Catalysed by glutamine synthetase: PHILAsVB114_02690, PHILAsVB114_02910, PHILAsVB114_05420.
  L-Glutamine => Ammonia + L-Glutamate. L-Glutamine + H2O <=> L-Glutamate + Ammonia (R00256, EC 3.5.1.2, 6.3.5.5). Catalysed by carbamoyl-phosphate synthase large subunit: PHILAsVB114_03305; carbamoyl-phosphate synthase small subunit: PHILAsVB114_03300; phosphoribosylformylglycinamidine synthase subunit PurQ / glutaminase: PHILAsVB114_00430.
  L-Glutamine => Carbamoyl phosphate. 2 ATP + L-Glutamine + HCO3- + H2O <=> 2 ADP + Orthophosphate + L-Glutamate + Carbamoyl phosphate (R00575, EC 6.3.5.5). Catalysed by carbamoyl-phosphate synthase large subunit: PHILAsVB114_03305; carbamoyl-phosphate synthase small subunit: PHILAsVB114_03300.
  L-Glutamine => D-Glucosamine 6-phosphate. L-Glutamine + D-Fructose 6-phosphate <=> L-Glutamate + D-Glucosamine 6-phosphate (R00768, EC 2.6.1.16). Catalysed by glutamine---fructose-6-phosphate transaminase (isomerizing): PHILAsVB114_01375.
  L-Glutamine => 5-Phosphoribosylamine. 5-Phosphoribosylamine + Diphosphate + L-Glutamate <=> L-Glutamine + 5-Phospho-alpha-D-ribose 1-diphosphate + H2O (R01072, EC 2.4.2.14). Catalysed by amidophosphoribosyltransferase: PHILAsVB114_00445.
  Pyruvate => L-Alanine. L-Alanine + NAD+ + H2O <=> Pyruvate + Ammonia + NADH + H+ (R00396, EC 1.4.1.1). Catalysed by alanine dehydrogenase: PHILAsVB114_03630.
  L-Aspartate <=> Oxaloacetate. L-Aspartate + 2-Oxoglutarate <=> Oxaloacetate + L-Glutamate (R00355, EC 2.6.1.1). Catalysed by aspartate aminotransferase: PHILAsVB114_01130.
  L-Aspartate => Oxaloacetate. L-Aspartate + H2O + Oxygen <=> Oxaloacetate + Ammonia + Hydrogen peroxide (R00357, EC 1.4.3.16). Catalysed by L-aspartate oxidase: PHILAsVB114_06495.
  L-Aspartate => N6-(1,2-Dicarboxyethyl)-AMP. GTP + IMP + L-Aspartate <=> GDP + Orthophosphate + N6-(1,2-Dicarboxyethyl)-AMP (R01135, EC 6.3.4.4). Catalysed by adenylosuccinate synthase: PHILAsVB114_00405.
  N6-(1,2-Dicarboxyethyl)-AMP => Fumarate. N6-(1,2-Dicarboxyethyl)-AMP <=> Fumarate + AMP (R01083, EC 4.3.2.2). Catalysed by adenylosuccinate lyase: PHILAsVB114_00415.
  L-Aspartate => N-Carbamoyl-L-aspartate. Carbamoyl phosphate + L-Aspartate <=> Orthophosphate + N-Carbamoyl-L-aspartate (R01397, EC 2.1.3.2). Catalysed by aspartate carbamoyltransferase catalytic subunit: PHILAsVB114_03290.
  L-Aspartate => N-(L-Arginino)succinate. ATP + L-Citrulline + L-Aspartate <=> AMP + Diphosphate + N-(L-Arginino)succinate (R01954, EC 6.3.4.5). Catalysed by argininosuccinate synthase: PHILAsVB114_01980.
  N-(L-Arginino)succinate => Fumarate. N-(L-Arginino)succinate <=> Fumarate + L-Arginine (R01086, EC 4.3.2.1). Catalysed by argininosuccinate lyase: PHILAsVB114_03690.
